Organism: Mus musculus (translated from human by orthology)

Regulation collected from pathway and interaction resources:
- Ar (Androgen receptor) regulates transcription of [this gene product] [HTRIdb; PMID 20610535]
- Pou5f1 (POU domain, class 5, transcription factor 1) represses transcription of [this gene product] [NTNU.Curated, SIGNOR, TRRUST, DoRothEA confidence D; PMID 17068183]

Target: Tbx18
Identifier: G3X919